Organism: Aeromonas diversa CDC 2478-85. Proteins placed by automatic annotation (unreviewed entries).

Sub-pathway: 5-aminolevulinate from L-glutamyl-tRNA(Glu)
Step 1 of 2: glutamyl-tRNA reductase (EC 1.2.1.70). Genes: hemA (G114_08537, N9VL02)
  (S)-4-amino-5-oxopentanoate + tRNA(Glu) + NADP(+) = L-glutamyl-tRNA(Glu) + NADPH + H(+) [RHEA:12344]
Step 2 of 2: glutamate-1-semialdehyde 2,1-aminomutase (EC 5.4.3.8). Genes: hemL (G114_09494, N9VKE2)
  (S)-4-amino-5-oxopentanoate = 5-aminolevulinate [RHEA:14265]

Sub-pathway: coproporphyrinogen-III from 5-aminolevulinate
Step 1 of 4: porphobilinogen synthase (EC 4.2.1.24). Genes: G114_14771 (N9VIC9)
  2 5-aminolevulinate = porphobilinogen + 2 H2O + H(+) [RHEA:24064]
Step 2 of 4: hydroxymethylbilane synthase (EC 2.5.1.61). Genes: hemC (G114_11295, N9U094)
  4 porphobilinogen + H2O = hydroxymethylbilane + 4 NH4(+) [RHEA:13185]
Step 3 of 4: uroporphyrinogen-III synthase (EC 4.2.1.75). Genes: G114_11290 (N9VJK8)
  hydroxymethylbilane = uroporphyrinogen III + H2O [RHEA:18965]
Step 4 of 4: uroporphyrinogen decarboxylase (EC 4.1.1.37). Genes: hemE (G114_02574, N9VPA7)
  uroporphyrinogen III + 4 H(+) = coproporphyrinogen III + 4 CO2 [RHEA:19865]

Sub-pathway: protoporphyrinogen-IX from coproporphyrinogen-III (AdoMet route)
Step 1 of 1: coproporphyrinogen dehydrogenase (EC 1.3.98.3). Genes: G114_08090 (N9VLH9)
  coproporphyrinogen III + 2 S-adenosyl-L-methionine = protoporphyrinogen IX + 2 5'-deoxyadenosine + 2 L-methionine + 2 CO2 [RHEA:15425]

Sub-pathway: protoporphyrinogen-IX from coproporphyrinogen-III (O2 route)
Step 1 of 1: coproporphyrinogen oxidase (EC 1.3.3.3). Genes: hemF (G114_08065, N9VLH3)
  coproporphyrinogen III + O2 + 2 H(+) = protoporphyrinogen IX + 2 CO2 + 2 H2O [RHEA:18257]

Sub-pathway: protoporphyrin-IX from protoporphyrinogen-IX
Step 1 of 1: protoporphyrinogen IX dehydrogenase (quinone) (EC 1.3.5.3). Genes: hemG (G114_05410, N9U3R0)
  protoporphyrinogen IX + 3 a ubiquinone = protoporphyrin IX + 3 a ubiquinol [RHEA:63936]
  protoporphyrinogen IX + 3 a menaquinone = protoporphyrin IX + 3 a menaquinol [RHEA:27409]
  protoporphyrinogen IX + 3 a quinone = protoporphyrin IX + 3 a quinol [RHEA:65032]

Pathway: protoporphyrin-IX biosynthesis (porphyrin-containing compound metabolism) in Aeromonas diversa CDC 2478-85.
